Aminoacyl-tRNA biosynthesis - Bifidobacterium pseudolongum
KEGG pathway bpsp00970
Organism: Bifidobacterium pseudolongum (Prokaryotes > Bacteria > Actinomycetota > Bifidobacterium)
The steps and any description are KEGG's general ones. This genome's genes are matched to them by orthology.
Class: Genetic Information Processing > Translation

[Reactions]
- L-Tyrosine => L-Tyrosyl-tRNA(Tyr). ATP + L-Tyrosine + tRNA(Tyr) <=> AMP + Diphosphate + L-Tyrosyl-tRNA(Tyr) (R02918, EC 6.1.1.1). Catalysed by tyrosyl-tRNA synthetase: AH67_03980.
- L-Alanine => L-Alanyl-tRNA. ATP + L-Alanine + tRNA(Ala) <=> AMP + Diphosphate + L-Alanyl-tRNA (R03038, EC 6.1.1.7). Catalysed by alanyl-tRNA synthetase: AH67_05010.
- L-Arginine => L-Arginyl-tRNA(Arg). ATP + L-Arginine + tRNA(Arg) <=> AMP + Diphosphate + L-Arginyl-tRNA(Arg) (R03646, EC 6.1.1.19). Catalysed by arginyl-tRNA synthetase: AH67_07710.
- L-Asparaginyl-tRNA(Asn) => L-Aspartyl-tRNA(Asn). L-Asparaginyl-tRNA(Asn) + L-Glutamate + Orthophosphate + ADP <=> L-Aspartyl-tRNA(Asn) + L-Glutamine + ATP + H2O (R04212, EC 6.3.5.6). Catalysed by aspartyl-tRNA(Asn)/glutamyl-tRNA(Gln) amidotransferase subunit A: AH67_07915; aspartyl-tRNA(Asn)/glutamyl-tRNA(Gln) amidotransferase subunit B: AH67_07910; aspartyl-tRNA(Asn)/glutamyl-tRNA(Gln) amidotransferase subunit C: AH67_07920.
- L-Cysteine => L-Cysteinyl-tRNA(Cys). ATP + L-Cysteine + tRNA(Cys) <=> AMP + Diphosphate + L-Cysteinyl-tRNA(Cys) (R03650, EC 6.1.1.16). Catalysed by cysteinyl-tRNA synthetase: AH67_01415.
- Glutaminyl-tRNA => L-Glutamyl-tRNA(Gln). Glutaminyl-tRNA + L-Glutamate + Orthophosphate + ADP <=> L-Glutamyl-tRNA(Gln) + L-Glutamine + ATP + H2O (R03905, EC 6.3.5.7). Catalysed by aspartyl-tRNA(Asn)/glutamyl-tRNA(Gln) amidotransferase subunit A: AH67_07915; aspartyl-tRNA(Asn)/glutamyl-tRNA(Gln) amidotransferase subunit B: AH67_07910; aspartyl-tRNA(Asn)/glutamyl-tRNA(Gln) amidotransferase subunit C: AH67_07920.
- Glycine => Glycyl-tRNA(Gly). ATP + Glycine + tRNA(Gly) <=> AMP + Diphosphate + Glycyl-tRNA(Gly) (R03654, EC 6.1.1.14). Catalysed by glycyl-tRNA synthetase: AH67_06665.
- L-Histidine => L-Histidyl-tRNA(His). ATP + L-Histidine + tRNA(His) <=> AMP + Diphosphate + L-Histidyl-tRNA(His) (R03655, EC 6.1.1.21). Catalysed by histidyl-tRNA synthetase: AH67_03670.
- L-Isoleucine => L-Isoleucyl-tRNA(Ile). ATP + L-Isoleucine + tRNA(Ile) <=> AMP + Diphosphate + L-Isoleucyl-tRNA(Ile) (R03656, EC 6.1.1.5). Catalysed by isoleucyl-tRNA synthetase: ileS (AH67_06955).
- L-Leucine => L-Leucyl-tRNA. ATP + L-Leucine + tRNA(Leu) <=> AMP + Diphosphate + L-Leucyl-tRNA (R03657, EC 6.1.1.4). Catalysed by leucyl-tRNA synthetase: AH67_04105.
- L-Lysine => L-Lysyl-tRNA. ATP + L-Lysine + tRNA(Lys) <=> AMP + Diphosphate + L-Lysyl-tRNA (R03658, EC 6.1.1.6). Catalysed by lysyl-tRNA synthetase, class II: AH67_02430.
- L-Methionine => L-Methionyl-tRNA. ATP + L-Methionine + tRNA(Met) <=> AMP + Diphosphate + L-Methionyl-tRNA (R03659, EC 6.1.1.10). Catalysed by methionyl-tRNA synthetase: AH67_08205.
- L-Methionyl-tRNA + 10-Formyltetrahydrofolate <=> Tetrahydrofolate + N-Formylmethionyl-tRNA (R03940, EC 2.1.2.9). Catalysed by methionyl-tRNA formyltransferase: AH67_03505.
- L-Phenylalanine => L-Phenylalanyl-tRNA(Phe). ATP + L-Phenylalanine + tRNA(Phe) <=> AMP + Diphosphate + L-Phenylalanyl-tRNA(Phe) (R03660, EC 6.1.1.20). Catalysed by phenylalanyl-tRNA synthetase alpha chain: AH67_03920; phenylalanyl-tRNA synthetase beta chain: AH67_03925.
- L-Proline => L-Prolyl-tRNA(Pro). ATP + L-Proline + tRNA(Pro) <=> AMP + Diphosphate + L-Prolyl-tRNA(Pro) (R03661, EC 6.1.1.15). Catalysed by prolyl-tRNA synthetase: AH67_02960.
- L-Serine => L-Seryl-tRNA(Ser). ATP + L-Serine + tRNA(Ser) <=> AMP + Diphosphate + L-Seryl-tRNA(Ser) (R03662, EC 6.1.1.11). Catalysed by seryl-tRNA synthetase: AH67_02330.
- L-Threonine => L-Threonyl-tRNA(Thr). ATP + L-Threonine + tRNA(Thr) <=> AMP + Diphosphate + L-Threonyl-tRNA(Thr) (R03663, EC 6.1.1.3). Catalysed by threonyl-tRNA synthetase: thrS (AH67_04460).
- L-Tryptophan => L-Tryptophanyl-tRNA(Trp). ATP + L-Tryptophan + tRNA(Trp) <=> AMP + Diphosphate + L-Tryptophanyl-tRNA(Trp) (R03664, EC 6.1.1.2). Catalysed by tryptophanyl-tRNA synthetase: AH67_00345.
- L-Valine => L-Valyl-tRNA(Val). ATP + L-Valine + tRNA(Val) <=> AMP + Diphosphate + L-Valyl-tRNA(Val) (R03665, EC 6.1.1.9). Catalysed by valyl-tRNA synthetase: valS (AH67_07870).
- L-Aspartate => L-Aspartyl-tRNA(Asp). tRNA(Asp) + L-Aspartate + ATP <=> L-Aspartyl-tRNA(Asp) + Diphosphate + AMP (R05577, EC 6.1.1.12). Catalysed by aspartyl-tRNA synthetase: AH67_03675.
- L-Glutamate => L-Glutamyl-tRNA(Glu). tRNA(Glu) + L-Glutamate + ATP <=> L-Glutamyl-tRNA(Glu) + Diphosphate + AMP (R05578, EC 6.1.1.17). Catalysed by glutamyl-tRNA synthetase: AH67_01210.
- L-Serine => L-Seryl-tRNA(Sec). ATP + L-Serine + tRNA(Sec) <=> AMP + Diphosphate + L-Seryl-tRNA(Sec) (R08218, EC 6.1.1.11). Catalysed by seryl-tRNA synthetase: AH67_02330.

[Other genes on the map]
- AH67_08295: tRNA-Ala [K14218]
- AH67_04075: tRNA-Ala [K14218]
- AH67_04080: tRNA-Ala [K14218]
- AH67_00105: tRNA-Ala [K14218]
- AH67_05860: tRNA-Arg [K14219]
- AH67_07145: tRNA-Arg [K14219]
- AH67_07720: tRNA-Arg [K14219]
- AH67_03250: tRNA-Arg [K14219]
- AH67_05865: tRNA-Arg [K14219]
- AH67_04145: tRNA-Asn [K14220]
- AH67_04150: tRNA-Asn [K14220]
- AH67_02705: tRNA-Asp [K14221]
- AH67_02710: tRNA-Asp [K14221]
- AH67_04550: tRNA-Cys [K14222]
- AH67_01220: tRNA-Gln [K14223]
- AH67_04050: tRNA-Gln [K14223]
- AH67_02565: tRNA-Glu [K14224]
- AH67_01215: tRNA-Glu [K14224]
- AH67_01710: tRNA-Gly [K14225]
- AH67_04475: tRNA-Gly [K14225]
- AH67_06900: tRNA-Gly [K14225]
- AH67_04555: tRNA-Gly [K14225]
- AH67_00515: tRNA-Gly [K14225]
- AH67_03410: tRNA-His [K14226]
- AH67_00110: tRNA-Ile [K14227]
- AH67_00480: tRNA-Leu [K14228]
- AH67_05455: tRNA-Leu [K14228]
- AH67_04895: tRNA-Leu [K14228]
- AH67_01520: tRNA-Leu [K14228]
- AH67_05605: tRNA-Leu [K14228]
- AH67_00860: tRNA-Lys [K14229]
- AH67_08025: tRNA-Lys [K14229]
- AH67_01965: tRNA-Met [K14230]
- AH67_07800: tRNA-Met [K14230]
- AH67_02895: tRNA-Met [K14230]
- AH67_02715: tRNA-Phe [K14231]
- AH67_04370: tRNA-Pro [K14232]
- AH67_05405: tRNA-Pro [K14232]
- AH67_02425: tRNA-Pro [K14232]
- AH67_02335: tRNA-Ser [K14233]
- AH67_02255: tRNA-Ser [K14233]
- AH67_02000: tRNA-Ser [K14233]
- AH67_08145: tRNA-Ser [K14233]
- AH67_01960: tRNA-Thr [K14234]
- AH67_01515: tRNA-Thr [K14234]
- AH67_08610: tRNA-Thr [K14234]
- AH67_01645: tRNA-Trp [K14235]
- AH67_01955: tRNA-Tyr [K14236]
- AH67_05240: tRNA-Tyr [K14236]
- AH67_04540: tRNA-Val [K14237]
- AH67_06745: tRNA-Val [K14237]
- AH67_04545: tRNA-Val [K14237]
- AH67_06895: tRNA-Val [K14237]
